Organism: Methanothrix soehngenii GP6, genome GCF_000204415.1 (Euryarchaeota); 7 of 16 orthologous groups of one pathway present.

- GltA, Citrate synthase (COG0372; EC 2.3.3.16): MCON_RS01900 (WP_048131683.1, 622 aa)
  oxaloacetate + acetyl-CoA + H2O = citrate + CoA + H(+)
- AcnA, Aconitase A (COG1048; EC 4.2.1.3): MCON_RS01420 (WP_013718271.1, 663 aa)
  citrate = D-threo-isocitrate
- LeuB, Isocitrate dehydrogenase (COG0473; EC 1.1.1.42): MCON_RS05445 (WP_013719020.1, 374 aa), MCON_RS05635 (WP_013719054.1, 405 aa), MCON_RS08250 (WP_048132180.1, 327 aa)
  D-threo-isocitrate + NADP(+) = 2-oxoglutarate + CO2 + NADPH
- SucD, Succinyl-CoA synthetase, alpha subunit (COG0074; EC 6.2.1.5): MCON_RS01900 (WP_048131683.1, 622 aa)
  succinate + ATP + CoA = succinyl-CoA + ADP + phosphate
- SucC, Succinyl-CoA synthetase, beta subunit (COG0045; EC 6.2.1.5): MCON_RS01905 (WP_048131686.1, 421 aa)
  succinate + ATP + CoA = succinyl-CoA + ADP + phosphate
- TtdA, Fumarate hydratase class I, N-terminal domain (COG1951; EC 4.2.1.2): MCON_RS12620 (WP_013720333.1, 299 aa)
  (S)-malate = fumarate + H2O
- FumA, Fumarate hydratase class I, C-terminal domain (COG1838; EC 4.2.1.2): MCON_RS12625 (WP_013720334.1, 178 aa)
  (S)-malate = fumarate + H2O
Not found in this genome: AcnB (COG1049), Icd (COG0538), IcdM (COG2838), SucA (COG0567), SdhA (COG1053), SdhB/FrdB (COG0479), FumC (COG0114), Mdh (COG0039), AllD (COG2055)

Pathway or system: TCA cycle.
